# Exopolysaccharide biosynthesis - Bacillus zhangzhouensis
KEGG pathway bzh00543
Organism: Bacillus zhangzhouensis (Prokaryotes > Bacteria > Bacilli > Bacillus)
The steps and any description are KEGG's general ones. This genome's genes are matched to them by orthology.
Only part of this genome's gene assignments is listed here.
Class: Metabolism > Glycan biosynthesis and metabolism

[Genes]
- cysE (NF868_00625): serine O-acetyltransferase [K00640; EC 2.3.1.30]
- NF868_14940: undecaprenyl/decaprenyl-phosphate alpha-N-acetylglucosaminyl 1-phosphate transferase [K02851; EC 2.7.8.33, 2.7.8.35]
